A KEGG organism pathway
Organism: Pseudohongiella spirulinae (Prokaryotes > Bacteria > other Gammaproteobacteria > Pseudohongiella)
Projected from a reference pathway through KEGG orthologs, so not all of it need apply to this organism.

Reactions:
- 3-Hydroxy-L-kynurenine => 3-Hydroxyanthranilate. 3-Hydroxy-L-kynurenine + H2O <=> 3-Hydroxyanthranilate + L-Alanine (R02668, EC 3.7.1.3). Catalysed by kynureninase: PS2015_2723.
- 3-Hydroxyanthranilate => Cinnavalininate. 2 3-Hydroxyanthranilate + 4 Oxygen <=> Cinnavalininate + 2 Superoxide + 2 Hydrogen peroxide + 2 H+ (R02670, EC 1.11.1.21). Catalysed by catalase-peroxidase: PS2015_1199, PS2015_3023.
- Indole-3-acetaldehyde => Indole-3-acetate. Indole-3-acetaldehyde + NAD+ + H2O <=> Indole-3-acetate + NADH + H+ (R02678, EC 1.2.1.3). Catalysed by aldehyde dehydrogenase (NAD+): PS2015_553.
- (Indol-3-yl)acetamide => Indole-3-acetate. (Indol-3-yl)acetamide + H2O <=> Indole-3-acetate + Ammonia (R03096, EC 3.5.1.4). Catalysed by amidase: PS2015_1068, PS2015_1355, PS2015_2531, PS2015_2592.
- L-Formylkynurenine => Formylanthranilate. L-Formylkynurenine + H2O <=> Formylanthranilate + L-Alanine (R03936, EC 3.7.1.3). Catalysed by kynureninase: PS2015_2723.
- L-Kynurenine => Anthranilate. L-Kynurenine + H2O <=> Anthranilate + L-Alanine (R00987, EC 3.7.1.3). Catalysed by kynureninase: PS2015_2723.
- 3-Hydroxykynurenamine => 4,8-Dihydroxyquinoline. 3-Hydroxykynurenamine + Oxygen <=> 4,8-Dihydroxyquinoline + Ammonia + Hydrogen peroxide (R04907, EC 1.4.3.4). Catalysed by monoamine oxidase: PS2015_1333.
- 2-Oxoadipate => Glutaryl-CoA. 2-Oxoadipate + CoA + NAD+ <=> Glutaryl-CoA + CO2 + NADH + H+ (R01933, EC 1.2.1.-). Catalysed by dihydrolipoyl dehydrogenase: PS2015_1492; 2-oxoglutarate dehydrogenase E2 component (dihydrolipoamide succinyltransferase): PS2015_1491, PS2015_2789.
- Glutaryl-CoA => Crotonoyl-CoA. Glutaryl-CoA + Electron-transferring flavoprotein <=> Crotonoyl-CoA + Reduced electron-transferring flavoprotein + CO2 (R02488, EC 1.3.8.6). Catalysed by glutaryl-CoA dehydrogenase: PS2015_3032.
- Crotonoyl-CoA => (S)-3-Hydroxybutanoyl-CoA. (S)-3-Hydroxybutanoyl-CoA <=> Crotonoyl-CoA + H2O (R03026, EC 4.2.1.17). Catalysed by 3-hydroxyacyl-CoA dehydrogenase / enoyl-CoA hydratase / 3-hydroxybutyryl-CoA epimerase: PS2015_2590; 3-hydroxyacyl-CoA dehydrogenase / enoyl-CoA hydratase / 3-hydroxybutyryl-CoA epimerase / enoyl-CoA isomerase: PS2015_1420.
- (S)-3-Hydroxybutanoyl-CoA => Acetoacetyl-CoA. (S)-3-Hydroxybutanoyl-CoA + NAD+ <=> Acetoacetyl-CoA + NADH + H+ (R01975, EC 1.1.1.35). Catalysed by 3-hydroxyacyl-CoA dehydrogenase / enoyl-CoA hydratase / 3-hydroxybutyryl-CoA epimerase: PS2015_2590; 3-hydroxyacyl-CoA dehydrogenase / enoyl-CoA hydratase / 3-hydroxybutyryl-CoA epimerase / enoyl-CoA isomerase: PS2015_1420.
- Acetoacetyl-CoA => Acetyl-CoA. 2 Acetyl-CoA <=> CoA + Acetoacetyl-CoA (R00238, EC 2.3.1.9). Catalysed by acetyl-CoA C-acetyltransferase: PS2015_2363, PS2015_2591, PS2015_867.
- 5-Hydroxykynurenamine => 4,6-Dihydroxyquinoline. 5-Hydroxykynurenamine + H2O + Oxygen <=> 4,6-Dihydroxyquinoline + Ammonia + Hydrogen peroxide + H2O (R04908, EC 1.4.3.4). Catalysed by monoamine oxidase: PS2015_1333.
- Serotonin => 5-Hydroxyindoleacetaldehyde. Serotonin + H2O + Oxygen <=> 5-Hydroxyindoleacetaldehyde + Ammonia + Hydrogen peroxide (R02908, EC 1.4.3.4). Catalysed by monoamine oxidase: PS2015_1333.
- 5-Hydroxyindoleacetaldehyde => 5-Hydroxyindoleacetate. 5-Hydroxyindoleacetaldehyde + NAD+ + H2O <=> 5-Hydroxyindoleacetate + H+ + NADH (R04903, EC 1.2.1.3). Catalysed by aldehyde dehydrogenase (NAD+): PS2015_553.
- Tryptamine => Indole-3-acetaldehyde. Tryptamine + H2O + Oxygen <=> Indole-3-acetaldehyde + Ammonia + Hydrogen peroxide (R02173, EC 1.4.3.4). Catalysed by monoamine oxidase: PS2015_1333.

This pathway is Tryptophan metabolism - Pseudohongiella spirulinae.
KEGG pathway pspi00380
Class: Metabolism > Amino acid metabolism
